Organism: Neoundibacterium parvum. Proteins placed by automatic annotation (unreviewed entries).

Member: 3-deoxy-8-phosphooctulonate synthase (EC 2.5.1.55). Genes: kdsA (EJN92_19595, A0A3Q9BTN6)
  D-arabinose 5-phosphate + phosphoenolpyruvate + H2O = 3-deoxy-alpha-D-manno-2-octulosonate-8-phosphate + phosphate [RHEA:14053]

Pathway: lipopolysaccharide biosynthesis (bacterial outer membrane biogenesis) in Neoundibacterium parvum.
